# Vesicle trafficking > post-Golgi trafficking > target membrane fusion > membrane fusion complexes

Organism: Olea europaea
Source: MapMan bin assignment (PLAZA 5.0)

Vesicle trafficking > post-Golgi trafficking > target membrane fusion > membrane fusion complexes > Qa-type SNARE components (20):
- Oeu003723.1
- Oeu003855.1
- Oeu008799.1
- Oeu010542.1
- Oeu010940.1
- Oeu013001.1
- Oeu017718.1
- Oeu020898.1
- Oeu027166.1
- Oeu028872.2
- Oeu032588.1
- Oeu032670.1
- Oeu035598.1
- Oeu035642.1
- Oeu038931.1
- Oeu041298.1
- Oeu045174.1
- Oeu048686.1
- Oeu060392.1
- Oeu063099.1

Vesicle trafficking > post-Golgi trafficking > target membrane fusion > membrane fusion complexes > Qb-type SNARE components (17):
Oeu003870.1, Oeu010228.1, Oeu014323.2, Oeu022703.1, Oeu028052.1, Oeu028253.1, Oeu032224.2, Oeu035461.1, Oeu047122.2, Oeu049820.1, Oeu052454.1, Oeu054288.1, Oeu055087.1, Oeu055511.1, Oeu056769.1, Oeu063104.1, Oeu064475.1

Vesicle trafficking > post-Golgi trafficking > target membrane fusion > membrane fusion complexes > Qbc-type SNARE components (4):
- Oeu014396.2
- Oeu016224.1
- Oeu016752.1
- Oeu042730.1

Vesicle trafficking > post-Golgi trafficking > target membrane fusion > membrane fusion complexes > Qc-type SNARE components (15):
- Oeu039684.1
- Oeu001346.1
- Oeu001259.1
- Oeu005894.1
- Oeu060944.2
- Oeu013110.1
- Oeu054313.1
- Oeu013165.1
- Oeu005514.1
- Oeu059980.1
- Oeu039254.1
- Oeu005984.1
- Oeu035134.1
- Oeu024713.1
- Oeu018052.1

Vesicle trafficking > post-Golgi trafficking > target membrane fusion > membrane fusion complexes > R-type SNARE longin components (28):
- Oeu001464.1
- Oeu005589.1
- Oeu006721.1
- Oeu008521.1
- Oeu008719.2
- Oeu008985.1
- Oeu009388.2
- Oeu010899.1
- Oeu015900.1
- Oeu016714.1
- Oeu018503.1
- Oeu020379.1
- Oeu021784.1
- Oeu022351.1
- Oeu022590.1
- Oeu023285.1
- Oeu024808.1
- Oeu026606.2
- Oeu028815.1
- Oeu030767.1
- Oeu033110.2
- Oeu035571.1
- Oeu035787.1
- Oeu043494.2
- Oeu052184.1
- Oeu060146.1
- Oeu060990.1
- Oeu063487.1

Vesicle trafficking > post-Golgi trafficking > target membrane fusion > membrane fusion complexes > non-SNARE-type phytolongin (5):
Oeu020629.4, Oeu037180.2, Oeu060990.1, Oeu028623.1, Oeu010693.1

Identifier: 22.3.5.1
Parent bin: Vesicle trafficking > post-Golgi trafficking > target membrane fusion
Child terms with annotated genes: Vesicle trafficking > post-Golgi trafficking > target membrane fusion > membrane fusion complexes > Qa-type SNARE components (20); Vesicle trafficking > post-Golgi trafficking > target membrane fusion > membrane fusion complexes > Qb-type SNARE components (17); Vesicle trafficking > post-Golgi trafficking > target membrane fusion > membrane fusion complexes > Qbc-type SNARE components (4); Vesicle trafficking > post-Golgi trafficking > target membrane fusion > membrane fusion complexes > Qc-type SNARE components (15); Vesicle trafficking > post-Golgi trafficking > target membrane fusion > membrane fusion complexes > R-type SNARE longin components (28); Vesicle trafficking > post-Golgi trafficking > target membrane fusion > membrane fusion complexes > non-SNARE-type phytolongin (5)
